Organism: Celeribacter halophilus. Proteins placed by automatic annotation (unreviewed entries).

Sub-pathway: acetoacetate from (S)-3-hydroxy-3-methylglutaryl-CoA
Step 1 of 1: hydroxymethylglutaryl-CoA lyase (EC 4.1.3.4). Genes: SAMN04488138_1306 (A0A1I3WRC0)
  (3S)-3-hydroxy-3-methylglutaryl-CoA = acetoacetate + acetyl-CoA [RHEA:24404]

Pathway: (S)-3-hydroxy-3-methylglutaryl-CoA degradation (metabolic intermediate metabolism) in Celeribacter halophilus.
